Organism: Oryza sativa Japonica Group
Source: MapMan bin assignment (MapMan store resource 541)

Genes assigned to this bin (3):
- LOC4328065 (transcription factor MYB8)
- LOC4330115 (transcription repressor MYB6)
- LOC4336500 (transcription factor LAF1)

MapMan bin: External stimuli response > light > red/far red light > regulatory protein (LAF1) of phytochrome signalling pathway
Identifier: 26.1.1.3
Parent bin: External stimuli response > light > red/far red light
